EMBL GEMs Parageobacillus caldoxylosilyticus NBRC 107762: Nucleotide Metabolism
Organism: Parageobacillus caldoxylosilyticus NBRC 107762
4 reactions and 4 genes.
The model file names no subsystems; reactions are grouped by the subsystem or pathway that their identifiers have in BiGG, VMH, KEGG or MetaCyc, so a group may be only a fragment of its pathway.

1. Adenylate kinase (Inorganic triphosphate) (ADK2), EC 2.7.4.3
   AMP + Inorganic triphosphate <-> ADP + Diphosphate  (cytosol)
   Genes: BV455_RS08035

2. CMP deaminase (CMPDAi), EC 3.5.4.12
   CMP + H+ + H2O -> Ammonium + UMP  (cytosol)
   Genes: BV455_RS13930

3. CTP synthase  NH3 (CTPS1), EC 6.3.4.2
   ATP + Ammonium + UTP -> ADP + CTP + 2 H+ + Phosphate  (cytosol)
   Genes: WP_042406814.1

4. 5-Methylcytosine aminohydrolase (MCSNAH), EC 3.5.4.1
   H+ + H2O + 5-Methylcytosine <-> Ammonium + Thymine  (cytosol)
   Genes: tadA

Genes: BV455_RS08035, BV455_RS13930, WP_042406814.1, tadA